Organism: Litchfieldia salsa. Proteins placed by automatic annotation (unreviewed entries).

Sub-pathway: 2-hydroxy-3-oxobutyl phosphate from D-ribulose 5-phosphate
Step 1 of 1: 3,4-dihydroxy-2-butanone-4-phosphate synthase (EC 4.1.99.12); GTP cyclohydrolase II (EC 3.5.4.25). Genes: ribBA (SAMN05216565_11172, A0A1H0WGA5)
  D-ribulose 5-phosphate = (2S)-2-hydroxy-3-oxobutyl phosphate + formate + H(+) [RHEA:18457]
  GTP + 4 H2O = 2,5-diamino-6-hydroxy-4-(5-phosphoribosylamino)-pyrimidine + formate + 2 phosphate + 3 H(+) [RHEA:23704]

Sub-pathway: 5-amino-6-(D-ribitylamino)uracil from GTP
Step 1 of 4: GTP cyclohydrolase II (EC 3.5.4.25). Genes: SAMN05216565_1079 (A0A1H0VJ66)
  GTP + 4 H2O = 2,5-diamino-6-hydroxy-4-(5-phosphoribosylamino)-pyrimidine + formate + 2 phosphate + 3 H(+) [RHEA:23704]
Step 2 of 4: diaminohydroxyphosphoribosylaminopyrimidine deaminase (EC 3.5.4.26); 5-amino-6-(5-phosphoribosylamino)uracil reductase (EC 1.1.1.193). Genes: SAMN05216565_1078 (A0A1H0VJU0)
  2,5-diamino-6-hydroxy-4-(5-phosphoribosylamino)-pyrimidine + H2O + H(+) = 5-amino-6-(5-phospho-D-ribosylamino)uracil + NH4(+) [RHEA:21868]
  5-amino-6-(5-phospho-D-ribitylamino)uracil + NADP(+) = 5-amino-6-(5-phospho-D-ribosylamino)uracil + NADPH + H(+) [RHEA:17845]

Sub-pathway: riboflavin from 2-hydroxy-3-oxobutyl phosphate and 5-amino-6-(D-ribitylamino)uracil
Step 1 of 2: 6,7-dimethyl-8-ribityllumazine synthase (EC 2.5.1.78). Genes: ribH (SAMN05216565_11171, A0A1H0WGE1)
  (2S)-2-hydroxy-3-oxobutyl phosphate + 5-amino-6-(D-ribitylamino)uracil = 6,7-dimethyl-8-(1-D-ribityl)lumazine + phosphate + 2 H2O + H(+) [RHEA:26152]

Pathway: riboflavin biosynthesis (cofactor biosynthesis) in Litchfieldia salsa.
